MapMan bin: Cell cycle organisation > mitosis and meiosis > meiotic recombination > meiotic double strand break processing > MRE11-RAD50-NBS1 (MRN) complex > component MRE11
Species: Populus trichocarpa
Database: MapMan bin assignment (PLAZA 5.0)
Identifier: 13.3.5.3.1.1
Parent bin: Cell cycle organisation > mitosis and meiosis > meiotic recombination > meiotic double strand break processing > MRE11-RAD50-NBS1 (MRN) complex

Genes assigned to this bin (1):
- LOC18095655 (double-strand break repair protein MRE11)
